Organism: Sequoiadendron giganteum
Source: MapMan bin assignment (PLAZA 5.0)

Genes assigned to this bin (1):
- SEGI_02367

MapMan bin: Photosynthesis > calvin cycle > ribulose-1,5-bisphosphat carboxylase/oxygenase (RuBisCo) activity > RuBisCo assembly > assembly factor (RbcX)
Identifier: 1.2.1.2.4
Parent bin: Photosynthesis > calvin cycle > ribulose-1,5-bisphosphat carboxylase/oxygenase (RuBisCo) activity > RuBisCo assembly
